L-glutamate biosynthesis via GLT pathway in Rhizopus azygosporus

Class: Amino-acid biosynthesis. Proteins placed by automatic annotation (unreviewed entries).

Sub-pathway: L-glutamate from 2-oxoglutarate and L-glutamine (NAD(+) route)
Step 1 of 1: glutamate synthase (NADH) (EC 1.4.1.14). Genes: GLT1_1 (CU097_012360, A0A367K1B3), GLT1_2 (CU097_013602, A0A367KBA2)
  2 L-glutamate + NAD(+) = L-glutamine + 2-oxoglutarate + NADH + H(+) [RHEA:13753]
